# Arginine and proline metabolism - Pungitius pungitius (ninespine stickleback)
KEGG pathway ppug00330
Organism: Pungitius pungitius (ninespine stickleback) (Eukaryotes > Animals > Fishes > other Teleostei)
The steps and any description are KEGG's general ones. This genome's genes are matched to them by orthology.
Class: Metabolism > Amino acid metabolism

## Proline metabolism (module M00972, complete in this genome)
Step 1: L-Ornithine <=> L-Glutamate 5-semialdehyde. L-Ornithine + 2-Oxoglutarate <=> L-Glutamate 5-semialdehyde + L-Glutamate (R00667, EC 2.6.1.13). Catalysed by ornithine--oxo-acid transaminase: oat (119212517).
Step 2: L-Glutamate 5-semialdehyde <=> (S)-1-Pyrroline-5-carboxylate. L-Glutamate 5-semialdehyde <=> (S)-1-Pyrroline-5-carboxylate + H2O (R03314). Non-enzymatic.
Step 3: (S)-1-Pyrroline-5-carboxylate <=> L-Proline. L-Proline + NAD+ <=> (S)-1-Pyrroline-5-carboxylate + NADH + H+ (R01248, EC 1.5.1.2). Catalysed by pyrroline-5-carboxylate reductase: pycr1a (119220347), pycr3 (119217264), pycr1b (119218156). Alternatively: L-Proline + NADP+ <=> (S)-1-Pyrroline-5-carboxylate + NADPH + H+ (R01251, EC 1.5.1.2). Catalysed by pyrroline-5-carboxylate reductase: pycr1a, pycr3, pycr1b.
Step 4: L-Proline => (S)-1-Pyrroline-5-carboxylate. L-Proline + Quinone <=> (S)-1-Pyrroline-5-carboxylate + Hydroquinone (R01253, EC 1.5.5.2). Catalysed by proline dehydrogenase: prodha (119226700).

## Creatine pathway (module M00047, complete in this genome)
Step 1: L-Arginine <=> Guanidinoacetate. L-Arginine + Glycine <=> L-Ornithine + Guanidinoacetate (R00565, EC 2.1.4.1). Catalysed by glycine amidinotransferase: gatm (119225866).
Step 2: Guanidinoacetate => Creatine. S-Adenosyl-L-methionine + Guanidinoacetate <=> S-Adenosyl-L-homocysteine + Creatine (R01883, EC 2.1.1.2). Catalysed by guanidinoacetate N-methyltransferase: gamt (119216832).
Step 3: Creatine => Phosphocreatine. ATP + Creatine <=> ADP + Phosphocreatine (R01881, EC 2.7.3.2). Catalysed by creatine kinase: ckmt2a (119226393), ckba (119227844), ckbb (119194705), 119196373, 119225682; creatine kinase M-type: ckmb (119215752), ckma (119215190), zgc:172076 (119217638).
Step 4: Phosphocreatine => Creatinine. Phosphocreatine <=> Creatinine + Orthophosphate (R07420). Non-enzymatic.

## Proline biosynthesis, glutamate => proline (module M00015, complete in this genome)
Step 1: L-Glutamate => L-Glutamyl 5-phosphate. ATP + L-Glutamate <=> ADP + L-Glutamyl 5-phosphate (R00239, EC 2.7.2.11). Catalysed by delta-1-pyrroline-5-carboxylate synthetase: 119214436, aldh18a1 (119213008).
Step 2: L-Glutamyl 5-phosphate => L-Glutamate 5-semialdehyde. L-Glutamate 5-semialdehyde + Orthophosphate + NADP+ <=> L-Glutamyl 5-phosphate + NADPH + H+ (R03313, EC 1.2.1.41). Catalysed by delta-1-pyrroline-5-carboxylate synthetase: 119214436, aldh18a1.
Step 3: L-Glutamate 5-semialdehyde <=> (S)-1-Pyrroline-5-carboxylate. L-Glutamate 5-semialdehyde <=> (S)-1-Pyrroline-5-carboxylate + H2O (R03314). Non-enzymatic.
Step 4: (S)-1-Pyrroline-5-carboxylate <=> L-Proline. Reaction R01251 (pycr1a, pycr3, pycr1b), as in step 3 of module M00972.

## Polyamine biosynthesis, arginine => ornithine => putrescine (module M00134, complete in this genome)
Step 1: L-Arginine => L-Ornithine. L-Arginine + H2O <=> L-Ornithine + Urea (R00551, EC 3.5.3.1). Catalysed by arginase: arg2 (119227527), arg1 (119212461).
Step 2: L-Ornithine => Putrescine. L-Ornithine <=> Putrescine + CO2 (R00670, EC 4.1.1.17). Catalysed by ornithine decarboxylase: 119220263, odc1 (119227742).

## GABA biosynthesis, eukaryotes, putrescine => GABA (module M00135, complete in this genome)
Step 1: Putrescine => N-Acetylputrescine. Reaction R01156. No gene is listed for this step.
Step 2: N-Acetylputrescine => N4-Acetylaminobutanal. N-Acetylputrescine + H2O + Oxygen <=> N4-Acetylaminobutanal + Ammonia + Hydrogen peroxide (R04025, EC 1.4.3.4). Catalysed by monoamine oxidase: mao (119229068), si:ch211-127i16.2 (119226222).
Step 3: N4-Acetylaminobutanal => 4-Acetamidobutanoate. N4-Acetylaminobutanal + NAD+ + H2O <=> 4-Acetamidobutanoate + NADH + H+ (R05050, EC 1.2.1.3). Catalysed by aldehyde dehydrogenase (NAD+): aldh16a1 (119220989), aldh3a2b (119215523), 119221571, 119218555, 119197682; aldehyde dehydrogenase family 9 member A1: aldh9a1b (119209085), aldh9a1a.1 (119216616); aldehyde dehydrogenase family 7 member A1: aldh7a1 (119216332).
Step 4: 4-Acetamidobutanoate => 4-Aminobutanoate. Reaction R01987. No gene is listed for this step.

## Polyamine biosynthesis, arginine => agmatine => putrescine => spermidine (module M00133, partly present)
Step 1: L-Arginine => Agmatine. Reaction R00566. No gene is listed for this step.
Step 2: Agmatine => Putrescine. Reaction R01157. No gene is listed for this step.
Step 3: New starting compound: S-Adenosyl-L-methionine => S-Adenosylmethioninamine. S-Adenosyl-L-methionine + H+ <=> S-Adenosylmethioninamine + CO2 (R00178, EC 4.1.1.50). Catalysed by S-adenosylmethionine decarboxylase: amd1 (119195204).
Step 4: S-Adenosylmethioninamine + Putrescine => Spermidine. S-Adenosylmethioninamine + Putrescine <=> 5'-Methylthioadenosine + Spermidine (R01920, EC 2.5.1.16). Catalysed by spermidine synthase: srm (119223428).

## Further reactions
L-Glutamate 5-semialdehyde => L-Glutamate. L-Glutamate 5-semialdehyde + NADP+ + H2O <=> L-Glutamate + NADPH + H+ (R13148, EC 1.2.1.88). Catalysed by 1-pyrroline-5-carboxylate dehydrogenase: aldh4a1 (119229444).
L-Arginine => N(omega)-Hydroxyarginine. L-Arginine + Oxygen + NADPH + H+ <=> N(omega)-Hydroxyarginine + NADP+ + H2O (R00558, EC 1.14.13.39). Catalysed by nitric-oxide synthase, brain: nos1 (119225179).
N(omega)-Hydroxyarginine => Nitric oxide. NADPH + 2 N(omega)-Hydroxyarginine + 2 Oxygen + H+ <=> NADP+ + 2 Nitric oxide + 2 L-Citrulline + 2 H2O (R00111, EC 1.14.13.39). Catalysed by nitric-oxide synthase, brain: nos1.
4-Guanidinobutanoate <=> 4-Aminobutanoate. 4-Guanidinobutanoate + H2O <=> 4-Aminobutanoate + Urea (R01990, EC 3.5.3.7). Catalysed by taurocyamine/4-guanidinobutanoate/3-guanidinopropanoate hydrolase: agmat (119223359).
4-Aminobutanoate => 4-Guanidinobutanoate. L-Arginine + 4-Aminobutanoate <=> L-Ornithine + 4-Guanidinobutanoate (R01989, EC 2.1.4.1). Catalysed by glycine amidinotransferase: gatm.
4-Aminobutanoate => Homocarnosine. Homocarnosine + H2O <=> 4-Aminobutanoate + L-Histidine (R01992, EC 3.4.13.18). Catalysed by cytosolic nonspecific dipeptidase: cndp2 (119219246).
Putrescine => 4-Aminobutyraldehyde. Putrescine + Oxygen + H2O <=> 4-Aminobutyraldehyde + Ammonia + Hydrogen peroxide (R01151, EC 1.4.3.22). Catalysed by diamine oxidase: aoc1 (119198447).
4-Aminobutyraldehyde => 4-Aminobutanoate. 4-Aminobutyraldehyde + NADP+ + H2O <=> 4-Aminobutanoate + NADPH + H+ (R01986, EC 1.2.1.3). Catalysed by aldehyde dehydrogenase (NAD+): aldh16a1, aldh3a2b, 119221571, 119218555, 119197682; aldehyde dehydrogenase family 9 member A1: aldh9a1b, aldh9a1a.1; aldehyde dehydrogenase family 7 member A1: aldh7a1.
4-Aminobutyraldehyde => 4-Aminobutanoate. 4-Aminobutyraldehyde + NAD+ + H2O <=> 4-Aminobutanoate + NADH + H+ (R02549, EC 1.2.1.3). Catalysed by aldehyde dehydrogenase (NAD+): aldh16a1, aldh3a2b, 119221571, 119218555, 119197682; aldehyde dehydrogenase family 9 member A1: aldh9a1b, aldh9a1a.1; aldehyde dehydrogenase family 7 member A1: aldh7a1.
Putrescine => N-Acetylputrescine. Acetyl-CoA + Putrescine <=> CoA + N-Acetylputrescine (R01154, EC 2.3.1.57). Catalysed by diamine N-acetyltransferase: 119198997, sat2b (119215810), sat2a.1 (119223218).
S-Adenosylmethioninamine + Spermidine => Spermine. S-Adenosylmethioninamine + Spermidine <=> 5'-Methylthioadenosine + Spermine (R02869, EC 2.5.1.22). Catalysed by spermine synthase: sms (119215611).
Spermine => Spermidine. Spermine + Oxygen + H2O <=> Spermidine + 3-Aminopropanal + Hydrogen peroxide (R09076, EC 1.5.3.16). Catalysed by spermine oxidase: smox (119218349).
L-Glutamate 5-semialdehyde => L-Glutamate. L-Glutamate 5-semialdehyde + NAD+ + H2O <=> L-Glutamate + NADH + H+ (R00245, EC 1.2.1.88). Catalysed by 1-pyrroline-5-carboxylate dehydrogenase: aldh4a1.
(S)-1-Pyrroline-5-carboxylate => L-Glutamate. (S)-1-Pyrroline-5-carboxylate + NAD+ + 2 H2O <=> L-Glutamate + NADH + H+ (R00707, EC 1.2.1.88). Catalysed by 1-pyrroline-5-carboxylate dehydrogenase: aldh4a1.
L-Proline => Hydroxyproline. L-Proline + 2-Oxoglutarate + Oxygen <=> Hydroxyproline + Succinate + CO2 (R01252, EC 1.14.11.2). Catalysed by prolyl 4-hydroxylase: p4ha1b (119214295), p4ha2 (119215724), p4ha3 (119218944).
Hydroxyproline => L-1-Pyrroline-3-hydroxy-5-carboxylate. Hydroxyproline + Quinone <=> L-1-Pyrroline-3-hydroxy-5-carboxylate + Hydroquinone (R03295, EC 1.5.5.3). Catalysed by hydroxyproline dehydrogenase: prodh2 (119212632).
L-1-Pyrroline-3-hydroxy-5-carboxylate => Hydroxyproline. Hydroxyproline + NAD+ <=> L-1-Pyrroline-3-hydroxy-5-carboxylate + NADH + H+ (R03291, EC 1.5.1.2). Catalysed by pyrroline-5-carboxylate reductase: pycr1a, pycr3, pycr1b.
L-1-Pyrroline-3-hydroxy-5-carboxylate => Hydroxyproline. Hydroxyproline + NADP+ <=> L-1-Pyrroline-3-hydroxy-5-carboxylate + NADPH + H+ (R03293, EC 1.5.1.2). Catalysed by pyrroline-5-carboxylate reductase: pycr1a, pycr3, pycr1b.
L-4-Hydroxyglutamate semialdehyde => L-erythro-4-Hydroxyglutamate. L-erythro-4-Hydroxyglutamate + NADH + H+ <=> L-4-Hydroxyglutamate semialdehyde + NAD+ + H2O (R05051, EC 1.2.1.88). Catalysed by 1-pyrroline-5-carboxylate dehydrogenase: aldh4a1.
L-erythro-4-Hydroxyglutamate => (4R)-4-Hydroxy-2-oxoglutarate. L-erythro-4-Hydroxyglutamate + 2-Oxoglutarate <=> (4R)-4-Hydroxy-2-oxoglutarate + L-Glutamate (R05052, EC 2.6.1.1). Catalysed by aspartate aminotransferase, cytoplasmic: got1 (119214194), got1l1 (119224573), 119218019; aspartate aminotransferase, mitochondrial: 119229772.
(4R)-4-Hydroxy-2-oxoglutarate => Glyoxylate + Pyruvate. (4R)-4-Hydroxy-2-oxoglutarate <=> Pyruvate + Glyoxylate (R00471, EC 4.1.3.16). Catalysed by 4-hydroxy-2-oxoglutarate aldolase: hoga1 (119218010).
L-1-Pyrroline-3-hydroxy-5-carboxylate => L-erythro-4-Hydroxyglutamate. L-1-Pyrroline-3-hydroxy-5-carboxylate + NAD+ + 2 H2O <=> L-erythro-4-Hydroxyglutamate + NADH + H+ (R04444, EC 1.2.1.88). Catalysed by 1-pyrroline-5-carboxylate dehydrogenase: aldh4a1.
L-1-Pyrroline-3-hydroxy-5-carboxylate => L-erythro-4-Hydroxyglutamate. L-1-Pyrroline-3-hydroxy-5-carboxylate + NADP+ + 2 H2O <=> L-erythro-4-Hydroxyglutamate + NADPH + H+ (R04445, EC 1.2.1.88). Catalysed by 1-pyrroline-5-carboxylate dehydrogenase: aldh4a1.
D-Proline => 1-Pyrroline-2-carboxylate. D-Proline + Oxygen <=> 1-Pyrroline-2-carboxylate + Hydrogen peroxide (R02894, EC 1.4.3.3). Catalysed by D-amino-acid oxidase: 119224724.
Peptide => L-Proline. Peptide + H2O <=> L-Proline + Peptide (R00135, EC 3.4.11.5). Catalysed by cytosol aminopeptidase: lap3 (119218572).
trans-3-Hydroxy-L-proline => 1-Pyrroline-2-carboxylate. trans-3-Hydroxy-L-proline <=> 1-Pyrroline-2-carboxylate + H2O (R04374, EC 4.2.1.77). Catalysed by trans-L-3-hydroxyproline dehydratase: 119195400.

## Compounds on the reference map, across all species
Peptide; S-Adenosyl-L-methionine; Pyruvate; L-Glutamate; Glyoxylate; L-Arginine; L-Ornithine; Urea; Putrescine; L-Proline; Agmatine; Sarcosine; p-Coumaroyl-CoA; Creatine; Spermidine; 4-Aminobutanoate; Feruloyl-CoA; 5-Aminopentanoate; N-Carbamoylputrescine; L-Aspartate 4-semialdehyde; Nitric oxide; 4-Aminobutyraldehyde; Guanidinoacetate; Spermine; D-Proline; Creatinine; Homocarnosine; 1,3-Diaminopropane; 4-Guanidinobutanoate; N-Carbamoylsarcosine; 5-Amino-2-oxopentanoic acid; S-Adenosylmethioninamine; Hydroxyproline; L-Glutamate 5-semialdehyde; N-Acetyl-L-glutamate 5-semialdehyde; Nopaline; Phosphocreatine; N-Methylhydantoin; 4-Guanidinobutanal; N-Acetylputrescine; 4-Acetamidobutanoate; 4-Guanidinobutanamide; Phosphoguanidinoacetate; L-Glutamyl 5-phosphate; N2-Succinyl-L-arginine; Norspermidine; N2-Succinyl-L-ornithine; 1-Pyrroline-2-carboxylate; 5-Guanidino-2-oxopentanoate; (S)-1-Pyrroline-5-carboxylate; Octopine; L-1-Pyrroline-3-hydroxy-5-carboxylate; trans-3-Hydroxy-L-proline; N-Succinyl-L-glutamate; N-Succinyl-L-glutamate 5-semialdehyde; N(omega)-Hydroxyarginine; N4-Acetylaminobutanal; L-4-Hydroxyglutamate semialdehyde; L-Arginine phosphate; (4R)-4-Hydroxy-2-oxoglutarate; L-erythro-4-Hydroxyglutamate; Feruloylputrescine; gamma-L-Glutamylputrescine; gamma-Glutamyl-gamma-aminobutyraldehyde; 4-(L-gamma-Glutamylamino)butanoate; Carboxyspermidine; Carboxynorspermidine; p-Coumaroylputrescine; cis-3-Hydroxy-L-proline

## Modules complete in this genome
Polyamine biosynthesis, arginine => ornithine => putrescine (M00134)
GABA biosynthesis, eukaryotes, putrescine => GABA (M00135)
Creatine pathway (M00047)
Proline biosynthesis, glutamate => proline (M00015)
Proline degradation, proline => glutamate (M00970)
Proline metabolism (M00972)

## Related pathways
Citrate cycle (TCA cycle); Arginine biosynthesis; Alanine, aspartate and glutamate metabolism; Glycine, serine and threonine metabolism; Cysteine and methionine metabolism; Lysine degradation; beta-Alanine metabolism; D-Amino acid metabolism; Glutathione metabolism; Glyoxylate and dicarboxylate metabolism; Butanoate metabolism; Pantothenate and CoA biosynthesis
